Cysteine biosynthesis in Propionibacterium freudenreichii sub freudenreichii 20271T

Genome GCF_000940845.1 (Actinomycetota); 5 of 8 orthologous groups present.

- CysN, Sulfate adenylyltransferase large subunit (COG2895; EC 2.7.7.4): RM25_RS10060 (WP_013162001.1, 449 aa)
  sulfate + ATP + H(+) = adenosine 5'-phosphosulfate + diphosphate
- CysH, Phosphoadenylyl sulfate (PAPS) reductase (COG0175; EC 1.8.4.8): RM25_RS10050 (WP_044636414.1, 249 aa), RM25_RS10055 (WP_144406067.1, 355 aa)
  [thioredoxin]-disulfide + sulfite + adenosine 3',5'-bisphosphate + 2 H(+) = [thioredoxin]-dithiol + 3'-phosphoadenylyl sulfate
- CysI, Sulfite reductase beta subunit (hemoprotein) (COG0155; EC 1.8.1.2): RM25_RS10045 (WP_230579943.1, 601 aa)
  hydrogen sulfide + 3 NADP(+) + 3 H2O = sulfite + 3 NADPH + 4 H(+)
- CysE, Serine acetyltransferase (COG1045; EC 2.3.1.30): RM25_RS03030 (WP_013160575.1, 183 aa)
  L-serine + acetyl-CoA = O-acetyl-L-serine + CoA
- CysK, Cysteine synthase (COG0031; EC 2.5.1.47): RM25_RS03035 (WP_044636038.1, 308 aa), RM25_RS07695 (WP_044636267.1, 322 aa), RM25_RS11325 (WP_080774577.1, 395 aa)
  O-acetyl-L-serine + hydrogen sulfide = L-cysteine + acetate
Not found in this genome: MET3 (COG2046), CysC (COG0529), CysJ (COG0369)
